Organism: Acetobacterium bakii. Proteins placed by automatic annotation (unreviewed entries).

Sub-pathway: 5-aminolevulinate from L-glutamyl-tRNA(Glu)
Step 1 of 2: glutamyl-tRNA reductase (EC 1.2.1.70). Genes: hemA (AKG39_13510, A0A0L6TYE1)
  (S)-4-amino-5-oxopentanoate + tRNA(Glu) + NADP(+) = L-glutamyl-tRNA(Glu) + NADPH + H(+) [RHEA:12344]
Step 2 of 2: glutamate-1-semialdehyde 2,1-aminomutase (EC 5.4.3.8). Genes: hemL (AKG39_13490, A0A0L6TXW2)
  (S)-4-amino-5-oxopentanoate = 5-aminolevulinate [RHEA:14265]

Sub-pathway: coproporphyrinogen-III from 5-aminolevulinate
Step 1 of 4: porphobilinogen synthase (EC 4.2.1.24). Genes: AKG39_13495 (A0A0L6TXT8)
  2 5-aminolevulinate = porphobilinogen + 2 H2O + H(+) [RHEA:24064]

Pathway: protoporphyrin-IX biosynthesis (porphyrin-containing compound metabolism) in Acetobacterium bakii.
